# ASB5
Organism: Homo sapiens
Evidence: text mining, prediction, high-throughput screens or automatic expansion of pathway diagrams; not curated as such by hand
Identifier: Q8WWX0
Protein name: Ankyrin repeat and SOCS box protein 5

Text-mined or predicted regulation:
- Transcription factors without a cited paper, each regulates transcription of ASB5: CTCF, FOXA1, SOX2, STAT1, TFAP2C [PAZAR, DoRothEA confidence D]; MITF [ARACNe-GTEx, PAZAR, DoRothEA confidence D]